One subsystem of Chlorella Ohadii GEM (fayazsoleymani/c_ohadii_GEM), a genome-scale metabolic model of Chlorella ohadii: 3 reactions and 3 genes.
The model file names no subsystems; reactions are grouped by the subsystem or pathway that their identifiers have in BiGG, VMH, KEGG or MetaCyc, so a group may be only a fragment of its pathway.

reaction | equation | compartment | EC | gene rule | PMID
adenine phosphoribosyltransferase | adenine + 5-phospho-alpha-D-ribose 1-diphosphate → AMP + diphosphate | cytoplasm | 2.4.2.7 | KAI7840753.1 | -
hypoxanthine phosphoribosyltransferase | 5-phospho-alpha-D-ribose 1-diphosphate [chloroplast] + hypoxanthine [chloroplast] + 3.93215e-05 prot_KAI7844455.1 [0] → diphosphate [chloroplast] + IMP [chloroplast] | several | 2.4.2.8 | KAI7837914.1 | -
adenine deaminase | adenine [cytoplasm] + H2O [cytoplasm] + H+ [cytoplasm] + 7.1979e-05 prot_KAI7842891.1 [0] → ammonium [cytoplasm] + hypoxanthine [cytoplasm] | several | 3.5.4.2 | KAI7841287.1 | -

Subsystem: adenine salvage